Organism: Chelonia mydas. Proteins placed by automatic annotation (unreviewed entries).

Member: protein xylosyltransferase (EC 2.4.2.26). Genes: UY3_11355 (M7B103), UY3_00256 (M7BZ14)
  L-seryl-[protein] + UDP-alpha-D-xylose = 3-O-(beta-D-xylosyl)-L-seryl-[protein] + UDP + H(+) [RHEA:50192]

Pathway: chondroitin sulfate biosynthesis (glycan metabolism) in Chelonia mydas.
